A KEGG organism pathway
Organism: Tetraodon nigroviridis (spotted green pufferfish) (Eukaryotes > Animals > Fishes > other Teleostei)
Projected from a reference pathway through KEGG orthologs, so not all of it need apply to this organism.
Only part of this genome's gene assignments is listed here.

Reaction sequence 1:
1) Pantothenate => D-4'-Phosphopantothenate. ATP + Pantothenate <=> ADP + D-4'-Phosphopantothenate (R03018, EC 2.7.1.33). Catalysed by type II pantothenate kinase: GSTEN00014293G001, GSTEN00019954G001.
2) D-4'-Phosphopantothenate => (R)-4'-Phosphopantothenoyl-L-cysteine. ATP + D-4'-Phosphopantothenate + L-Cysteine <=> AMP + Diphosphate + (R)-4'-Phosphopantothenoyl-L-cysteine (R04230, EC 6.3.2.51). Catalysed by phosphopantothenate---cysteine ligase (ATP): GSTEN00027553G001.
3) (R)-4'-Phosphopantothenoyl-L-cysteine => Pantetheine 4'-phosphate. (R)-4'-Phosphopantothenoyl-L-cysteine <=> Pantetheine 4'-phosphate + CO2 (R03269, EC 4.1.1.36). Catalysed by phosphopantothenoylcysteine decarboxylase: GSTEN00016013G001.
4) Pantetheine 4'-phosphate <=> Dephospho-CoA. ATP + Pantetheine 4'-phosphate <=> Diphosphate + Dephospho-CoA (R03035, EC 2.7.7.3). Catalysed by phosphopantetheine adenylyltransferase / dephospho-CoA kinase: GSTEN00008647G001.
5) Dephospho-CoA => CoA. ATP + Dephospho-CoA <=> ADP + CoA (R00130, EC 2.7.1.24). Catalysed by dephospho-CoA kinase: GSTEN00019537G001; phosphopantetheine adenylyltransferase / dephospho-CoA kinase: GSTEN00008647G001.

Reaction sequence 2:
1) Uracil <=> 5,6-Dihydrouracil. 5,6-Dihydrouracil + NADP+ <=> Uracil + NADPH + H+ (R00978, EC 1.3.1.2). Catalysed by dihydropyrimidine dehydrogenase (NADP+): GSTEN00010070G001.
2) 5,6-Dihydrouracil => 3-Ureidopropionate. 5,6-Dihydrouracil + H2O <=> 3-Ureidopropionate (R02269, EC 3.5.2.2). Catalysed by dihydropyrimidinase: GSTEN00015639G001.
3) 3-Ureidopropionate => beta-Alanine. 3-Ureidopropionate + H2O <=> beta-Alanine + CO2 + Ammonia (R00905, EC 3.5.1.6). Catalysed by beta-ureidopropionase: GSTEN00021591G001.
4) New starting compound: Thymine => (R)-5,6-Dihydrothymine. (R)-5,6-Dihydrothymine + NADP+ <=> Thymine + NADPH + H+ (R01415, EC 1.3.1.2). Catalysed by dihydropyrimidine dehydrogenase (NADP+): GSTEN00010070G001.
5) (R)-5,6-Dihydrothymine => (R)-3-Ureidoisobutyrate. (R)-5,6-Dihydrothymine + H2O <=> (R)-3-Ureidoisobutyrate (R03055, EC 3.5.2.2). Catalysed by dihydropyrimidinase: GSTEN00015639G001.
6) (R)-3-Ureidoisobutyrate => (R)-3-Amino-2-methylpropanoate. (R)-3-Ureidoisobutyrate + H2O <=> (R)-3-Amino-2-methylpropanoate + CO2 + Ammonia (R04666, EC 3.5.1.6). Catalysed by beta-ureidopropionase: GSTEN00021591G001.

Further reactions:
- L-Valine <=> 3-Methyl-2-oxobutanoic acid. L-Valine + 2-Oxoglutarate <=> 3-Methyl-2-oxobutanoic acid + L-Glutamate (R01214, EC 2.6.1.42). Catalysed by branched-chain amino acid aminotransferase: GSTEN00013301G001.
- L-Aspartate => beta-Alanine. L-Aspartate <=> beta-Alanine + CO2 (R00489, EC 4.1.1.11). Catalysed by sulfinoalanine decarboxylase / aspartate 1-decarboxylase: GSTEN00028029G001.
- 3-Aminopropanal => beta-Alanine. 3-Aminopropanal + NAD+ + H2O <=> beta-Alanine + NADH + H+ (R00904, EC 1.2.1.3). Catalysed by aldehyde dehydrogenase (NAD+): GSTEN00009913G001, GSTEN00012302G001, GSTEN00021045G001, GSTEN00026862G001, GSTEN00026863G001, GSTEN00029952G001.
- Pantetheine 4'-phosphate <=> Dephospho-CoA. Dephospho-CoA + H2O <=> Pantetheine 4'-phosphate + AMP (R03036, EC 3.6.1.9). Catalysed by ectonucleotide pyrophosphatase/phosphodiesterase family member 1/3: GSTEN00009672G001, GSTEN00030408G001.
- Pantetheine => Pantetheine 4'-phosphate. ATP + Pantetheine <=> ADP + Pantetheine 4'-phosphate (R02971, EC 2.7.1.33). Catalysed by type II pantothenate kinase: GSTEN00014293G001, GSTEN00019954G001.
- N-((R)-Pantothenoyl)-L-cysteine => (R)-4'-Phosphopantothenoyl-L-cysteine. ATP + N-((R)-Pantothenoyl)-L-cysteine <=> ADP + (R)-4'-Phosphopantothenoyl-L-cysteine (R04391, EC 2.7.1.33). Catalysed by type II pantothenate kinase: GSTEN00014293G001, GSTEN00019954G001.

Name of this pathway: Pantothenate and CoA biosynthesis - Tetraodon nigroviridis (spotted green pufferfish)
KEGG pathway tng00770
Class: Metabolism > Metabolism of cofactors and vitamins

Modules complete in this genome:
- Pyrimidine degradation, uracil => beta-alanine, thymine => 3-aminoisobutanoate (M00046)
- Coenzyme A biosynthesis, pantothenate => CoA (M00120)
